Propanoyl-CoA degradation in Zoogloea oleivorans

Class: Metabolic intermediate metabolism. Proteins placed by automatic annotation (unreviewed entries).

Sub-pathway: succinyl-CoA from propanoyl-CoA
Step 1 of 3: propionyl-CoA carboxylase (EC 6.4.1.3). Genes: accC (ETQ85_22750, A0A6C2CEM1)
  propanoyl-CoA + hydrogencarbonate + ATP = (S)-methylmalonyl-CoA + ADP + phosphate + H(+) [RHEA:23720]
